One subsystem of Acinetobacter_bereziniae_strain_XH901_SEED_model (emmamglass/reconstructor), a genome-scale metabolic model of Acinetobacter bereziniae: 4 reactions and 6 genes.
The model file names no subsystems; reactions are grouped by the subsystem or pathway that their identifiers have in BiGG, VMH, KEGG or MetaCyc, so a group may be only a fragment of its pathway.

1. D-Fructose 1-phosphate D-glyceraldehyde-3-phosphate-lyase, EC 4.1.2.13
   D-fructose-1-phosphate <-> Glycerone-phosphate + D-Glyceraldehyde  (cytosol_0)
   Genes: fig|106648.24.peg.2004

2. ATP:D-glyceraldehyde 3-phosphotransferase, EC 2.7.1.28
   ATP + D-Glyceraldehyde <-> ADP + H+ + Glyceraldehyde3-phosphate  (cytosol_0)
   Genes: fig|106648.24.peg.3816 or fig|106648.24.peg.238

3. L-Fuconate hydro-lyase, EC 4.2.1.68
   L-Fuconate <-> H2O + 2-Dehydro-3-deoxy-L-fuconate  (cytosol_0)
   Genes: fig|106648.24.peg.709

4. D-Mannose 6-phosphate 1,6-phosphomutase, EC 5.4.2.8
   D-mannose-6-phosphate <-> D-Mannose1-phosphate  (cytosol_0)
   Genes: fig|106648.24.peg.908 or fig|106648.24.peg.93

Subsystem: Fructose and mannose metabolism